MapMan bin: Carbohydrate metabolism > nucleotide sugar biosynthesis > UDP-N-acetylglucosamine biosynthesis
Species: Eragrostis curvula
Database: MapMan bin assignment (PLAZA 5.0)
Identifier: 3.13.9
Parent bin: Carbohydrate metabolism > nucleotide sugar biosynthesis
Child terms with annotated genes: Carbohydrate metabolism > nucleotide sugar biosynthesis > UDP-N-acetylglucosamine biosynthesis > de novo biosynthesis (10); Carbohydrate metabolism > nucleotide sugar biosynthesis > UDP-N-acetylglucosamine biosynthesis > salvage biosynthesis (2)

Carbohydrate metabolism > nucleotide sugar biosynthesis > UDP-N-acetylglucosamine biosynthesis > de novo biosynthesis (10):
EJB05_02107, EJB05_09719, EJB05_19781, EJB05_29691, EJB05_39314, EJB05_40841, EJB05_50615, EJB05_51875, EJB05_53798, EJB05_53801

Carbohydrate metabolism > nucleotide sugar biosynthesis > UDP-N-acetylglucosamine biosynthesis > salvage biosynthesis (2):
EJB05_09973, EJB05_14668
